Organism: Chlamydomonas reinhardtii
Source: MapMan bin assignment (MapMan 3, JGI v5.5)

Genes assigned to this bin (1):
- CHLRE_01g051250v5 (uncharacterized protein)

MapMan bin: cell > motility > eukaryotes > central pair > C1a;cell > motility > eukaryotes > axonemal dyneins > outer arm
Parent bin: cell > motility > eukaryotes > central pair > C1a;cell > motility > eukaryotes > axonemal dyneins
